Organism: Oryza sativa Japonica Group
Source: MapMan bin assignment (MapMan store resource 541)

Genes assigned to this bin (1):
- LOC4327660 (probable V-type proton ATPase subunit d)

MapMan bin: Solute transport > primary active transport > V-type ATPase complex > membrane V0 subcomplex > subunit d
Identifier: 24.1.1.1.3
Parent bin: Solute transport > primary active transport > V-type ATPase complex > membrane V0 subcomplex
